PpGpp biosynthesis in Lentzea guizhouensis

Class: Purine metabolism. Proteins placed by automatic annotation (unreviewed entries).

Sub-pathway: ppGpp from GTP
Step 1 of 2: GTP diphosphokinase (EC 2.7.6.5). Genes: BBK82_25690 (A0A1B2HMM3)
  GTP + ATP = guanosine 3'-diphosphate 5'-triphosphate + AMP [RHEA:22088]
